Myo-inositol degradation into D-glucuronate in Absidia repens

Class: Polyol metabolism. Proteins placed by automatic annotation (unreviewed entries).

Sub-pathway: D-glucuronate from myo-inositol
Step 1 of 1: inositol oxygenase (EC 1.13.99.1). Genes: BCR42DRAFT_404881 (A0A1X2IYD4)
  myo-inositol + O2 = D-glucuronate + H2O + H(+) [RHEA:23696]
